Organism: Secale cereale
Source: MapMan bin assignment (PLAZA 5.0)

Genes assigned to this bin (2):
- GWHGASIY027214
- GWHGASIY042673

MapMan bin: Coenzyme metabolism > iron-sulfur cluster assembly machinery > plastid-to-cytosol iron-sulfur cluster transfer > transfer factor (NEET)
Identifier: 7.11.4.1
Parent bin: Coenzyme metabolism > iron-sulfur cluster assembly machinery > plastid-to-cytosol iron-sulfur cluster transfer
